Organism: Homo sapiens
Evidence: text mining, prediction, high-throughput screens or automatic expansion of pathway diagrams; not curated as such by hand

Text-mined or predicted regulation:
- Transcription factors without a cited paper, each regulates transcription of [this gene product]: EGR1, STAT1, TFAP2C [PAZAR, DoRothEA confidence D]

Intercellular roles and location: intracellular, plasma membrane

Target: RAB19
Identifier: A4D1S5
Protein name: Ras-related protein Rab-19